A KEGG organism pathway
Organism: Phocaeicola vulgatus (Prokaryotes > Bacteria > Bacteroidota > Phocaeicola)
Derived from the reference map by orthology, which does not show that the pathway is active here.

[Reaction sequence 1]
(1) alpha-D-Glucose => alpha-D-Glucose 6-phosphate. ATP + alpha-D-Glucose <=> ADP + alpha-D-Glucose 6-phosphate (R01786, EC 2.7.1.2). Catalysed by glucokinase: BVU_0191.
(2) alpha-D-Glucose 6-phosphate <=> D-Fructose 6-phosphate (R13199, EC 5.3.1.9). Catalysed by glucose-6-phosphate isomerase: BVU_4109.
(3) D-Fructose 6-phosphate => D-Fructose 1,6-bisphosphate. ATP + D-Fructose 6-phosphate <=> ADP + D-Fructose 1,6-bisphosphate (R00756, EC 2.7.1.11). Catalysed by 6-phosphofructokinase 1: BVU_1935, BVU_1971, BVU_3512; ATP-dependent phosphofructokinase / diphosphate-dependent phosphofructokinase: BVU_1040.
(4) D-Fructose 1,6-bisphosphate <=> Glycerone phosphate + D-Glyceraldehyde 3-phosphate (R01068, EC 4.1.2.13). Catalysed by fructose-bisphosphate aldolase, class II: BVU_1671; fructose-bisphosphate aldolase, class I: BVU_1894, BVU_3516.
(5) Glycerone phosphate <=> D-Glyceraldehyde 3-phosphate. D-Glyceraldehyde 3-phosphate <=> Glycerone phosphate (R01015, EC 5.3.1.1). Catalysed by triosephosphate isomerase (TIM): BVU_0466.
(6) D-Glyceraldehyde 3-phosphate <=> 3-Phospho-D-glyceroyl phosphate. D-Glyceraldehyde 3-phosphate + Orthophosphate + NAD+ <=> 3-Phospho-D-glyceroyl phosphate + NADH + H+ (R01061, EC 1.2.1.12). Catalysed by glyceraldehyde 3-phosphate dehydrogenase (phosphorylating): BVU_3585.
(7) 3-Phospho-D-glyceroyl phosphate <=> 3-Phospho-D-glycerate. ATP + 3-Phospho-D-glycerate <=> ADP + 3-Phospho-D-glyceroyl phosphate (R01512, EC 2.7.2.3). Catalysed by phosphoglycerate kinase: BVU_2206.
(8) 3-Phospho-D-glycerate <=> 2-Phospho-D-glycerate. 2-Phospho-D-glycerate <=> 3-Phospho-D-glycerate (R01518, EC 5.4.2.11, 5.4.2.12). Catalysed by 2,3-bisphosphoglycerate-dependent phosphoglycerate mutase: BVU_1895, BVU_3515; 2,3-bisphosphoglycerate-independent phosphoglycerate mutase: BVU_1375; 2,3-bisphosphoglycerate-independent phosphoglycerate mutase: BVU_2051.
(9) 2-Phospho-D-glycerate <=> Phosphoenolpyruvate. 2-Phospho-D-glycerate <=> Phosphoenolpyruvate + H2O (R00658, EC 4.2.1.11). Catalysed by enolase 1/2/3: BVU_2641.
(10) Phosphoenolpyruvate => Pyruvate. ATP + Pyruvate <=> ADP + Phosphoenolpyruvate (R00200, EC 2.7.1.40). Catalysed by pyruvate kinase: BVU_0876.

[Reaction sequence 2]
(1) Oxaloacetate => Phosphoenolpyruvate. ATP + Oxaloacetate <=> ADP + Phosphoenolpyruvate + CO2 (R00341, EC 4.1.1.49). Catalysed by phosphoenolpyruvate carboxykinase (ATP): BVU_0976, BVU_0983.
(2) Phosphoenolpyruvate <=> 2-Phospho-D-glycerate. Reaction R00658 (BVU_2641), as in step 9 of reaction sequence 1.
(3) 2-Phospho-D-glycerate <=> 3-Phospho-D-glycerate. Reaction R01518 (BVU_1895, BVU_3515, BVU_1375, BVU_2051), as in step 8 of reaction sequence 1.
(4) 3-Phospho-D-glycerate <=> 3-Phospho-D-glyceroyl phosphate. Reaction R01512 (BVU_2206), as in step 7 of reaction sequence 1.
(5) 3-Phospho-D-glyceroyl phosphate <=> D-Glyceraldehyde 3-phosphate. Reaction R01061 (BVU_3585), as in step 6 of reaction sequence 1.
(6) D-Glyceraldehyde 3-phosphate <=> Glycerone phosphate. Reaction R01015 (BVU_0466), as in step 5 of reaction sequence 1.
(7) Glycerone phosphate + D-Glyceraldehyde 3-phosphate <=> D-Fructose 1,6-bisphosphate. Reaction R01068 (BVU_1671, BVU_1894, BVU_3516), as in step 4 of reaction sequence 1.
(8) D-Fructose 1,6-bisphosphate => D-Fructose 6-phosphate. D-Fructose 1,6-bisphosphate + H2O <=> D-Fructose 6-phosphate + Orthophosphate (R00762, EC 3.1.3.11). Catalysed by fructose-1,6-bisphosphatase III: BVU_2901.

[Further reactions]
  Pyruvate <=> Acetyl-CoA. 2 Reduced ferredoxin + Acetyl-CoA + CO2 + 2 H+ <=> 2 Oxidized ferredoxin + Pyruvate + CoA (R01196, EC 1.2.7.1, 1.2.7.11). Catalysed by 2-oxoglutarate/2-oxoacid ferredoxin oxidoreductase subunit alpha: BVU_0979, BVU_0986, BVU_2313; 2-oxoglutarate/2-oxoacid ferredoxin oxidoreductase subunit beta: BVU_0978, BVU_0985, BVU_2311; pyruvate-ferredoxin/flavodoxin oxidoreductase: BVU_3787.
  Enzyme N6-(dihydrolipoyl)lysine <=> Enzyme N6-(lipoyl)lysine. Enzyme N6-(dihydrolipoyl)lysine + NAD+ <=> Enzyme N6-(lipoyl)lysine + NADH + H+ (R07618, EC 1.8.1.4). Catalysed by dihydrolipoyl dehydrogenase: BVU_1109.
  alpha-D-Glucose <=> beta-D-Glucose (R01602, EC 5.1.3.3). Catalysed by aldose 1-epimerase: BVU_0743, BVU_2225, BVU_2324, BVU_2327.
  beta-D-Glucose => beta-D-Glucose 6-phosphate. ATP + beta-D-Glucose <=> ADP + beta-D-Glucose 6-phosphate (R01600, EC 2.7.1.2). Catalysed by glucokinase: BVU_0191.
  alpha-D-Glucose 6-phosphate <=> beta-D-Glucose 6-phosphate (R02739, EC 5.3.1.9). Catalysed by glucose-6-phosphate isomerase: BVU_4109.
  alpha-D-Glucose 6-phosphate <=> beta-D-Fructose 6-phosphate (R02740, EC 5.3.1.9). Catalysed by glucose-6-phosphate isomerase: BVU_4109.
  D-Fructose 6-phosphate <=> D-Fructose 1,6-bisphosphate. Diphosphate + D-Fructose 6-phosphate <=> Orthophosphate + D-Fructose 1,6-bisphosphate (R00764, EC 2.7.1.90). Catalysed by diphosphate-dependent phosphofructokinase: BVU_2286; ATP-dependent phosphofructokinase / diphosphate-dependent phosphofructokinase: BVU_1040.
  Pyruvate <=> Phosphoenolpyruvate. ATP + Pyruvate + Orthophosphate <=> AMP + Phosphoenolpyruvate + Diphosphate (R00206, EC 2.7.9.1). Catalysed by pyruvate, orthophosphate dikinase: BVU_3358.
  Acetate => Acetyl-CoA. ATP + Acetate + CoA <=> AMP + Diphosphate + Acetyl-CoA (R00235, EC 6.2.1.1). Catalysed by acetyl-CoA synthetase: BVU_0574.
  Ethanol <=> Acetaldehyde. Ethanol + NAD+ <=> Acetaldehyde + NADH + H+ (R00754, EC 1.1.1.1). Catalysed by alcohol dehydrogenase: BVU_0760.
  D-Glucose 1-phosphate => alpha-D-Glucose. D-Glucose 1-phosphate + H2O <=> alpha-D-Glucose + Orthophosphate (R00947, EC 3.1.3.10). Catalysed by glucose-1-phosphatase: BVU_1301.
  D-Glucose 1-phosphate <=> alpha-D-Glucose 6-phosphate (R00959, EC 5.4.2.2). Catalysed by phosphoglucomutase: BVU_3804.

[Compounds on the reference map, across all species]
Pyruvate; Acetyl-CoA; D-Glucose; Acetate; Oxaloacetate; Thiamin diphosphate; Phosphoenolpyruvate; Acetaldehyde; D-Fructose 6-phosphate; D-Glucose 1-phosphate; Glycerone phosphate; D-Glyceraldehyde 3-phosphate; (S)-Lactate; 3-Phospho-D-glycerate; beta-D-Glucose; 3-Phospho-D-glyceroyl phosphate; alpha-D-Glucose; D-Fructose 1,6-bisphosphate; Ethanol; 2-Phospho-D-glycerate; alpha-D-Glucose 6-phosphate; 2,3-Bisphospho-D-glycerate; beta-D-Glucose 6-phosphate; Salicin; 2-(alpha-Hydroxyethyl)thiamine diphosphate; Arbutin; Arbutin 6-phosphate; Salicin 6-phosphate; Enzyme N6-(lipoyl)lysine; Enzyme N6-(dihydrolipoyl)lysine; [Dihydrolipoyllysine-residue acetyltransferase] S-acetyldihydrolipoyllysine

Name of this pathway: Glycolysis / Gluconeogenesis - Phocaeicola vulgatus
KEGG pathway bvu00010
Class: Metabolism > Carbohydrate metabolism

Glycolysis is the process of converting glucose into pyruvate and generating small amounts of ATP (energy) and NADH (reducing power). It is a central pathway that produces important precursor metabolites: six-carbon compounds of glucose-6P and fructose-6P and three-carbon compounds of glycerone-P, glyceraldehyde-3P, glycerate-3P, phosphoenolpyruvate, and pyruvate. Acetyl-CoA, another important precursor metabolite, is produced by oxidative decarboxylation of pyruvate. When the enzyme genes of this pathway are examined in completely sequenced genomes, the reaction steps of three-carbon compounds from glycerone-P to pyruvate form a conserved core module, which is found in almost all organisms and which sometimes contains operon structures in bacterial genomes. Gluconeogenesis is a synthesis pathway of glucose from noncarbohydrate precursors. It is essentially a reversal of glycolysis with minor variations of alternative paths.

[Modules complete in this genome]
  Glycolysis, core module involving three-carbon compounds (M00002)
  Gluconeogenesis, oxaloacetate => fructose-6P (M00003)
  Glycolysis (Embden-Meyerhof pathway), glucose => pyruvate (M00001)
  Pyruvate oxidation, pyruvate => acetyl-CoA (M00307)

[Related pathways]
  Citrate cycle (TCA cycle); Pentose phosphate pathway; Starch and sucrose metabolism; Pyruvate metabolism; Propanoate metabolism; Carbon fixation by Calvin cycle
